EMBL GEMs Crenobacter luteus CN10: NAD Metabolism
Organism: Crenobacter luteus CN10
4 reactions and 2 genes.
The model file names no subsystems; reactions are grouped by the subsystem or pathway that their identifiers have in BiGG, VMH, KEGG or MetaCyc, so a group may be only a fragment of its pathway.

1. Nicotinate-mononucleotide adenylyltransferase (NADS2), EC 6.3.5.1
   ATP + Deamino-NAD+ + L-Glutamine + H2O => AMP + L-Glutamate + H+ + NAD+ + Diphosphate  (cytosol)
   Genes: WP_066610560.1

2. Nicotinamide ribonucleotide phosphohydrolase (NMNHYD), EC 3.1.3.5
   H2O + NMN => Phosphate + N Ribosylnicotinamide C11H15N2O5  (cytosol)
   Genes: WP_066612643.1

3. Nicotinate D-ribonucleotide synthase (ATP) (NICRNS), EC 2.7.1.173
   ATP + Nicotinate D-ribonucleoside => ADP + H+ + Nicotinate D-ribonucleotide  (cytosol)
   Genes: WP_066612643.1

4. 5'-nucleotidase (NT5C), EC 3.1.3.5
   H2O + Nicotinate D-ribonucleotide => Phosphate + Nicotinate D-ribonucleoside  (cytosol)